Pathway: Taurine and hypotaurine metabolism - Saccharibacillus brassicae
KEGG pathway saca00430
Organism: Saccharibacillus brassicae (Prokaryotes > Bacteria > Bacilli > Saccharibacillus)
The steps and any description are KEGG's general ones. This genome's genes are matched to them by orthology.
Class: Metabolism > Metabolism of other amino acids

## Phosphate acetyltransferase-acetate kinase pathway, acetyl-CoA => acetate (module M00579, complete in this genome)
(1) Acetyl-CoA <=> Acetyl phosphate. Acetyl-CoA + Orthophosphate <=> CoA + Acetyl phosphate (R00230, EC 2.3.1.8). Catalysed by putative phosphotransacetylase: FFV09_19925.
(2) Acetyl phosphate <=> Acetate. ATP + Acetate <=> ADP + Acetyl phosphate (R00315, EC 2.7.2.1). Catalysed by acetate kinase: FFV09_00550.

## Further reactions
* L-Alanine <=> Pyruvate. L-Alanine + NAD+ + H2O <=> Pyruvate + Ammonia + NADH + H+ (R00396, EC 1.4.1.1). Catalysed by alanine dehydrogenase: ald (FFV09_01455).

## Modules complete in this genome
* Phosphate acetyltransferase-acetate kinase pathway, acetyl-CoA => acetate (M00579)
